Chorismate biosynthesis in Niallia nealsonii

Class: Metabolic intermediate biosynthesis. Proteins placed by automatic annotation (unreviewed entries).

Sub-pathway: chorismate from D-erythrose 4-phosphate and phosphoenolpyruvate
Step 3 of 7: 3-dehydroquinate dehydratase (EC 4.2.1.10). Genes: aroD (CWS01_11155, A0A2N0Z211)
  3-dehydroquinate = 3-dehydroshikimate + H2O [RHEA:21096]
Step 4 of 7: shikimate dehydrogenase (NADP(+)) (EC 1.1.1.25). Genes: aroE (CWS01_06725, A0A2N0Z4N5)
  shikimate + NADP(+) = 3-dehydroshikimate + NADPH + H(+) [RHEA:17737]
Step 5 of 7: shikimate kinase (EC 2.7.1.71). Genes: aroK (CWS01_11150, A0A2N0Z298)
  shikimate + ATP = 3-phosphoshikimate + ADP + H(+) [RHEA:13121]
Step 6 of 7: 3-phosphoshikimate 1-carboxyvinyltransferase (EC 2.5.1.19). Genes: aroA (CWS01_08600, A0A2N0Z3N2)
  3-phosphoshikimate + phosphoenolpyruvate = 5-O-(1-carboxyvinyl)-3-phosphoshikimate + phosphate [RHEA:21256]
Step 7 of 7: chorismate synthase (EC 4.2.3.5). Genes: aroC (CWS01_08620, A0A2N0Z3M6)
  5-O-(1-carboxyvinyl)-3-phosphoshikimate = chorismate + phosphate [RHEA:21020]
